Riboflavin metabolism - Methanosarcina mazei C16
KEGG pathway mmac00740
Organism: Methanosarcina mazei C16 (Prokaryotes > Archaea > Methanobacteriota > Methanosarcina)
The steps and any description are KEGG's general ones. This genome's genes are matched to them by orthology.
Class: Metabolism > Metabolism of cofactors and vitamins

[Riboflavin biosynthesis, fungi, GTP => riboflavin/FMN/FAD (module M00911, partly present)]
Step 1: GTP => 2,5-Diamino-6-(5-phospho-D-ribosylamino)pyrimidin-4(3H)-one. Reaction R00425. No gene is listed for this step.
Step 2: 2,5-Diamino-6-(5-phospho-D-ribosylamino)pyrimidin-4(3H)-one => 2,5-Diamino-6-(5-phospho-D-ribitylamino)pyrimidin-4(3H)-one. 2,5-Diamino-6-(5-phospho-D-ribosylamino)pyrimidin-4(3H)-one + NADH + H+ <=> 2,5-Diamino-6-(5-phospho-D-ribitylamino)pyrimidin-4(3H)-one + NAD+ (R09375, EC 1.1.1.302). Catalysed by 2,5-diamino-6-(ribosylamino)-4(3H)-pyrimidinone 5'-phosphate reductase: MSMAC_0498, MSMAC_0248. Alternatively: 2,5-Diamino-6-(5-phospho-D-ribosylamino)pyrimidin-4(3H)-one + NADPH + H+ <=> 2,5-Diamino-6-(5-phospho-D-ribitylamino)pyrimidin-4(3H)-one + NADP+ (R09376, EC 1.1.1.302). Catalysed by 2,5-diamino-6-(ribosylamino)-4(3H)-pyrimidinone 5'-phosphate reductase: MSMAC_0498, MSMAC_0248.
Step 3: 2,5-Diamino-6-(5-phospho-D-ribitylamino)pyrimidin-4(3H)-one => 5-Amino-6-(5'-phospho-D-ribitylamino)uracil. Reaction R09377. No gene is listed for this step.
Step 4: 5-Amino-6-(5'-phospho-D-ribitylamino)uracil => 5-Amino-6-(1-D-ribitylamino)uracil. Reaction R07280. No gene is listed for this step.
Step 5: New starting compound: D-Ribulose 5-phosphate => L-3,4-Dihydroxybutan-2-one 4-phosphate. D-Ribulose 5-phosphate <=> L-3,4-Dihydroxybutan-2-one 4-phosphate + Formate (R07281, EC 4.1.99.12). Catalysed by 3,4-dihydroxy 2-butanone 4-phosphate synthase: MSMAC_1470.
Step 6: 5-Amino-6-(1-D-ribitylamino)uracil + L-3,4-Dihydroxybutan-2-one 4-phosphate => 6,7-Dimethyl-8-(D-ribityl)lumazine. 5-Amino-6-(1-D-ribitylamino)uracil + L-3,4-Dihydroxybutan-2-one 4-phosphate <=> 6,7-Dimethyl-8-(D-ribityl)lumazine + 2 H2O + Orthophosphate (R04457, EC 2.5.1.78). Catalysed by 6,7-dimethyl-8-ribityllumazine synthase: MSMAC_2421.
Step 7: 6,7-Dimethyl-8-(D-ribityl)lumazine => Riboflavin. 2 6,7-Dimethyl-8-(D-ribityl)lumazine <=> Riboflavin + 5-Amino-6-(1-D-ribitylamino)uracil (R00066, EC 2.5.1.9). Catalysed by riboflavin synthase: MSMAC_2420.
Step 8: Riboflavin => FMN. Reaction R00549. No gene is listed for this step.
Step 9: FMN => FAD. ATP + FMN <=> Diphosphate + FAD (R00161, EC 2.7.7.2). Catalysed by FAD synthetase: MSMAC_2423.

[Further reactions]
  Riboflavin => FMN. CTP + Riboflavin <=> CDP + FMN (R08574, EC 2.7.1.161). Catalysed by riboflavin kinase, archaea type: MSMAC_1469.
  Dimethylallyl phosphate + Reduced FMN => Prenylated FMNH2. Dimethylallyl phosphate + Reduced FMN <=> Prenylated FMNH2 + Orthophosphate (R11225, EC 2.5.1.129). Catalysed by flavin prenyltransferase: MSMAC_1622.
  Dimethylallyl diphosphate => Dimethylallyl phosphate. Dimethylallyl diphosphate + H2O <=> Dimethylallyl phosphate + Orthophosphate (R12896, EC 3.6.1.76). Catalysed by prenyl-diphosphate phosphatase: MSMAC_2333.
  Prenol => Dimethylallyl phosphate. Prenol + ATP <=> Dimethylallyl phosphate + ADP (R12897, EC 2.7.1.-). Catalysed by hydroxyethylthiazole kinase: MSMAC_2804.
